Tetrahydrofolate biosynthesis in Eubacterium aggregans

Class: Cofactor biosynthesis. Proteins placed by automatic annotation (unreviewed entries).

Sub-pathway: 2-amino-4-hydroxy-6-hydroxymethyl-7,8-dihydropteridine diphosphate from 7,8-dihydroneopterin triphosphate
Step 4 of 4: 2-amino-4-hydroxy-6-hydroxymethyldihydropteridine diphosphokinase (EC 2.7.6.3); dihydroneopterin aldolase (EC 4.1.2.25). Genes: SAMN04515656_103134 (A0A1H3YCA1)
  6-hydroxymethyl-7,8-dihydropterin + ATP = (7,8-dihydropterin-6-yl)methyl diphosphate + AMP + H(+) [RHEA:11412]
  7,8-dihydroneopterin = 6-hydroxymethyl-7,8-dihydropterin + glycolaldehyde [RHEA:10540]

Sub-pathway: 7,8-dihydrofolate from 2-amino-4-hydroxy-6-hydroxymethyl-7,8-dihydropteridine diphosphate and 4-aminobenzoate
Step 1 of 2: dihydropteroate synthase (EC 2.5.1.15). Genes: SAMN04515656_103135 (A0A1H3YAA5)
  (7,8-dihydropterin-6-yl)methyl diphosphate + 4-aminobenzoate = 7,8-dihydropteroate + diphosphate [RHEA:19949]
